# LOC105046123 targets

Organism: Elaeis guineensis
Source: PlantRegMap
Method: promoter scan with the factor's binding motif, no further support

Genes with the motif in their promoter (1282):
LOC105050838, LOC105054090, LOC105050739, LOC105039113, LOC105041236, LOC105058197, LOC105039170, LOC105052170, LOC105032107, LOC105048006, LOC105047376, LOC105046530, LOC105052022, LOC105032081, LOC105057414, LOC105056886, LOC105045095, LOC105044939, TRNAK-UUU, LOC105040631, LOC105050996, LOC105037930, LOC105055562, LOC105058317, LOC105039889,
LOC105047245, LOC105041641, LOC105060587, LOC105038120, LOC105052428, LOC105044356, LOC105042732, LOC105054376, LOC105045049, LOC105044460, LOC105050997, LOC105033246, LOC105059546, LOC105044178, LOC105041078, LOC105051945, LOC105059656, LOC105048418, LOC105040536, LOC105056326, LOC105051924, LOC105048386, LOC105049720, LOC105048088, LOC105039223,
LOC105039332, LOC105052946, LOC105040766, LOC105043982, LOC105045988, LOC105054595, LOC105045959, LOC105040382, LOC105038806, LOC105032760, LOC105060919, LOC105052042, LOC105059590, LOC105051828, LOC105047161, LOC105048371, LOC105051854, LOC105042383, LOC105052744, LOC105032334, LOC105049061, LOC105033169, LOC105058845, LOC105054115, LOC105047758,
LOC105059464, LOC105055563, LOC105054286, LOC105051745, LOC105034297, LOC105045963, LOC105036995, LOC105049657, LOC105032870, LOC105054430, LOC105043133, LOC105038209, LOC105053698, LOC105032381, LOC105040047, LOC105059117, LOC105056471, LOC105057407, LOC105047614, LOC105052345, LOC105057925, LOC105044520, LOC105042636, LOC105034493, LOC105045042,
LOC105038800, LOC105044962, LOC105046531, LOC105060107, LOC105034935, LOC105033071, LOC105045758, LOC105060853, LOC105038497, LOC105039269, LOC105053778, LOC105048527, LOC105055417, LOC105052066, LOC105054585, LOC105042897, LOC105043847, LOC105052178, LOC105033267, LOC105045502, LOC105060133, LOC105043050, LOC105060560, LOC105038833, LOC105059089,
LOC105033020, LOC105037856, LOC105044646, LOC105037272, LOC105032435, LOC105041555, LOC105041380, LOC105045252, LOC105034608, LOC105050112, LOC105035907, LOC105059942, LOC105057705, LOC105042081, LOC105033878, LOC105040411, LOC105043516, LOC105042572, LOC105041587, LOC105054779, LOC105059052, LOC105042849, LOC105051042, LOC105053885, LOC105051299,
LOC105059343, LOC105056929, LOC105053861, LOC105047534, LOC105048693, LOC105053794, LOC105045972, LOC105044142, LOC105043284, LOC105050010, LOC105057174, LOC105041423, LOC105050697, LOC105049768, LOC105042039, LOC105041607, LOC105036710, LOC105033786, LOC105057168, LOC105037566, LOC105060273, LOC105051961, LOC105041828, LOC105036973, LOC105040908,
LOC105032749, LOC105057243, LOC105049072, LOC105053757, LOC105041781, LOC105041230, LOC105046044, LOC105041622, LOC105051366, LOC105048274, LOC105055050, LOC105057838, LOC105032798, LOC105033702, LOC105038764, LOC105044355, LOC105056821, LOC105059752, LOC105046686, LOC105060542, LOC105044694, LOC105036673, LOC105038671, LOC105048725, LOC105035104,
LOC105040275, LOC105035137, LOC105044312, LOC105033056, LOC105048652, LOC105060819, LOC105038752, LOC105040211, LOC105059452, LOC105032449, LOC105039091, LOC105058794, LOC105053061, LOC105032663, LOC105050854, LOC105056090, LOC105056948, LOC105043274, LOC105033117, LOC105034882, LOC105034084, LOC105050487, LOC105048259, LOC105034405, LOC105047494,
LOC105046575, LOC105041037, LOC105041160, LOC105039689, LOC105048493, LOC105055339, LOC105057073, LOC105056974, LOC105056970, LOC105047272, LOC105056650, LOC105037381, LOC105056347, LOC105045260, LOC105046661, LOC105049028, LOC105050152, LOC105032037, LOC105036864, LOC105056145, LOC105038099, LOC105045537, LOC105052686, LOC105044450, LOC105034140,
LOC105049278, LOC105043726, LOC105039463, LOC105033543, LOC105059306, LOC105058192, LOC105038349, LOC105046433, LOC105038286, LOC105059077, LOC105045839, LOC105042328, LOC105043866, LOC105054653, LOC105054928, LOC105047385, LOC105041643, LOC105043472, LOC105060963, LOC105042146, LOC105032456, LOC105060284, LOC105055976, LOC105037941, LOC105054768,
LOC105040291, LOC105035429, LOC105041083, LOC105043502, LOC105033392, LOC105050399, LOC105050418, LOC105053805, LOC105050415, LOC105052445, LOC105041848, LOC105053110, LOC105060633, LOC105043601, LOC105042015, LOC105049306, LOC105039690, LOC105053145, LOC105035460, LOC105055604, LOC105034313, LOC105058245, LOC105055055, LOC105050431, LOC105051539,
LOC105051006, LOC105041261, LOC105039123, LOC105059287, LOC105059113, LOC105043957, LOC105051937, LOC105032735, LOC105048883, LOC105033956, LOC105041086, LOC105034274, LOC105041229, LOC105053940, LOC105052522, LOC105039703, LOC105059288, LOC105053631, LOC105042652, LOC105054123, LOC105046434, LOC105045752, LOC105033628, LOC105038234, LOC105045336,
LOC105032634, LOC105035285, LOC105041678, LOC105049789, LOC105059624, LOC105046424, LOC105060286, LOC105059583, LOC105050816, LOC105054960, LOC105044029, LOC105047863, LOC105042538, LOC105045901, LOC105060373, LOC105040178, LOC105033769, LOC105044141, LOC105046971, LOC105035350, LOC105044523, LOC105047228, LOC105056712, LOC105050784, LOC105044291,
LOC105040424, LOC105057132, LOC105052865, LOC105057033, LOC105050426, LOC105042098, LOC105044286, LOC105055621, LOC105057297, LOC105054727, LOC105044252, LOC105046511, LOC105048329, LOC105051562, LOC105044208, LOC105039006, LOC105053913, LOC105047169, LOC105054863, LOC105041621, LOC105056707, LOC105031986, LOC105045989, LOC105039614, LOC105059148,
LOC105055497, LOC105046609, LOC105043473, LOC105056377, LOC105034489, LOC105046073, LOC105059939, LOC105032247, LOC105033868, LOC105034433, LOC105032653, LOC105049425, LOC105041550, LOC105059130, LOC105047477, LOC105032696, LOC105054557, LOC105058091, LOC105050871, LOC105044514, LOC105057257, LOC105052257, LOC105034676, LOC105055280, LOC105039003,
LOC105035467, LOC105044465, LOC105040940, LOC105042256, LOC105042267, LOC105042802, LOC105056709, LOC105053267, LOC105041837, LOC105039414, LOC105047984, LOC105039072, LOC105051341, LOC105044619, LOC105047885, LOC105056337, LOC105056257, LOC105038746, LOC105055624, LOC105037120, LOC105035102, LOC105056785, LOC105036346, LOC105042796, LOC105048622,
LOC105044903, LOC105034111, LOC105044626, LOC105052577, LOC105032812, LOC105032996, LOC105060007, LOC105044635, LOC105041707, LOC105032270, LOC105050774, LOC105038799, LOC105061039, LOC105036795, LOC105045283, LOC105053188, LOC105033836, LOC105043269, LOC105040484, LOC105050652, LOC105057693, LOC105045215, LOC105045269, LOC105052114, LOC105033173,
LOC105055143, LOC105041728, LOC105036278, LOC105054402, LOC105034901, LOC105057652, LOC105042750, LOC105042343, LOC105042024, LOC105041953, LOC105058640, LOC105053121, LOC105040403, LOC105037051, LOC105058419, LOC105044654, LOC105043752, LOC105032050, LOC105055693, LOC105041841, LOC105052685, LOC105054532, LOC105039741, LOC105038777, LOC105042012,
LOC105043156, LOC105049464, LOC105044945, LOC105056301, LOC105048828, LOC105045198, LOC105052426, LOC105052963, LOC105040837, LOC105052509, LOC105042148, LOC105046260, LOC105050231, LOC105034946, LOC105054780, LOC105042228, LOC105054479, LOC105043002, LOC105061215, LOC105034323, LOC105033727, LOC105058862, LOC105042663, LOC105051010, LOC105033673,
LOC105055298, LOC105052000, LOC105050915, LOC105043071, LOC105041424, LOC105050621, LOC105035354, LOC105038960, LOC105054599, LOC105041656, LOC105044389, LOC105058560, LOC105040271, LOC105051441, LOC105045470, LOC105056346, LOC105058517, LOC105034303, LOC105038674, LOC105037330, LOC105050806, LOC105053962, LOC105057585, LOC105046613, LOC105055794,
LOC105049971, LOC105041203, LOC105039306, LOC105038276, LOC105058400, LOC105048075, LOC105039682, LOC105036954, LOC105033717, LOC105048795, LOC105056583, LOC105041104, LOC105058219, LOC105055359, LOC105039361, LOC105042007, LOC105059613, LOC105041365, LOC105053077, LOC105061287, LOC105059004, LOC105037368, LOC105051390, LOC105051679, LOC105055669,
LOC105036240, LOC105034896, LOC105037545, LOC105043427, LOC105047420, LOC105057048, LOC105042207, LOC105035881, LOC105054512, LOC105037719, LOC105046772, LOC105051028, LOC105034900, LOC105036333, LOC105051388, LOC105042366, LOC105034334, LOC105049700, LOC105060274, LOC105051770, LOC105049344, LOC105047533, LOC105056432, LOC105057287, LOC105060404,
LOC105046730, LOC105043331, LOC105050969, LOC105047459, LOC105045373, LOC105035847, LOC105056158, LOC105056822, LOC105050572, LOC105037221, LOC105040206, LOC105045530, LOC105044359, LOC105033466, LOC105036316, LOC105044446, LOC105052683, LOC105047778, LOC105049545, LOC105045692, LOC105035302, LOC105039561, LOC105056338, LOC105051992, LOC105043673,
LOC105049878, LOC105034687, LOC105051365, LOC105052300, LOC105042213, LOC105059552, LOC105053752, LOC105060079, LOC105044027, LOC105037218, LOC105060535, LOC105044975, LOC105053377, LOC105035176, LOC105043157, LOC105041808, LOC105052771, LOC105058404, LOC105058752, LOC105039016, LOC105060992, LOC105032271, LOC105055804, LOC105047875, LOC105049222,
LOC105055003, LOC105047135, LOC105043503, LOC105045031, LOC105043385, LOC105050538, LOC105035473, LOC105036392, LOC105033515, LOC105048981, LOC105057111, LOC105060880, LOC105041573, LOC105035125, LOC105052202, LOC105033168, LOC105031933, LOC105034931, LOC105055340, LOC105038306, LOC105056964, LOC105045773, LOC105045994, LOC105043842, LOC105034669,
LOC105053669, LOC105054977, LOC105056120, LOC105034440, LOC105045532, LOC105050490, LOC105054398, LOC105048575, LOC105056122, LOC105032660, LOC105046508, LOC105040499, LOC105043443, LOC105053590, LOC105057647, LOC105033120, LOC105042500, LOC105034765, LOC105032115, LOC105037717, LOC105041816, LOC105044904, LOC105043618, LOC105060714, LOC105057508,
LOC105053074, LOC105058609, LOC105048969, LOC105040368, LOC105040922, LOC105040723, LOC105052673, LOC105050223, LOC105059887, LOC105039125, LOC105052523, LOC105056516, LOC105053318, LOC105038424, LOC105059738, LOC105054819, LOC105057487, LOC105036130, LOC105061464, LOC105035027, LOC105054746, LOC105041696, LOC105050457, LOC105060017, LOC105049180,
LOC105042908, LOC105040496, LOC105057398, LOC105047848, LOC105060831, LOC105044053, LOC105051717, LOC105056057, LOC105035122, LOC105041675, LOC105033981, LOC105053068, LOC105055063, LOC105056984, LOC105033325, LOC105033522, LOC105049059, LOC105057761, TRNAT-UGU, LOC105039446, LOC105056892, LOC105060448, LOC105053813, LOC105058112, LOC105054133,
LOC105033347, LOC105040448, LOC105055785, LOC105042804, LOC105037302, LOC105049068, LOC105050962, LOC105041773, LOC105040386, LOC105054583, LOC105047480, LOC105048715, LOC105060483, LOC105056115, LOC105058867, LOC105052179, LOC105036083, LOC105041085, LOC105047197, LOC105043381, LOC105051751, LOC105037313, LOC105042733, LOC105039415, LOC105045699,
LOC105046313, LOC105047544, LOC105040920, LOC105047953, LOC105057886, LOC105053979, LOC105040539, LOC105036760, LOC105053494, LOC105055237, LOC105046588, LOC105046717, LOC105052556, LOC105046236, LOC105057502, LOC105039187, LOC105056694, LOC105061087, LOC105042638, LOC105042724, LOC105047569, LOC105058894, LOC105045014, LOC105046700, LOC105041265,
LOC105060232, LOC105058405, LOC105042323, LOC105039471, LOC105051688, LOC105042670, LOC105057352, LOC105042456, LOC105057834, LOC105043961, LOC105043623, LOC105050201, LOC105053186, LOC105044078, LOC105050712, LOC105057261, LOC105051093, LOC105033838, LOC105037943, LOC105061338, LOC105045453, LOC105046142, LOC105045709, LOC105046509, LOC105059538,
LOC105059520, LOC105053204, LOC105060505, LOC105042671, LOC105051786, LOC105042187, LOC105047221, LOC105035449, LOC105058997, LOC105051628, LOC105033629, LOC105041819, LOC105045152, LOC105035284, LOC105043959, LOC105039270, LOC105058644, LOC105047288, LOC105060605, LOC105050935, LOC105059026, LOC105047281, LOC105040519, LOC105051500, LOC105051104,
LOC105051400, LOC105041392, LOC105041122, LOC105050331, LOC105048233, LOC105049334, LOC105056026, LOC105042917, LOC105060681, LOC105055798, LOC105033164, LOC105036961, LOC105038965, LOC105033143, LOC105055381, LOC105055755, LOC105048513, LOC105051787, LOC105045798, LOC105034012, LOC105039064, LOC105054636, LOC105052069, LOC105042432, LOC105032164,
LOC105055580, LOC105044521, LOC105055677, LOC105042156, LOC105054730, LOC105039556, LOC105047524, LOC105056532, LOC105041412, LOC105048429, LOC105045496, LOC105050498, LOC105052312, LOC105039193, LOC105047654, LOC105054029, LOC105038138, LOC105061453, LOC105042203, LOC105059149, LOC105048987, LOC105059050, LOC105045670, LOC105045519, LOC105050379,
LOC105059132, LOC105052754, LOC105038748, LOC105056914, LOC105047657, LOC105046701, LOC105060393, LOC105057698, LOC105052463, LOC105060392, LOC105045925, LOC105049793, LOC105041623, LOC105047893, LOC105032859, LOC105035492, LOC105051189, LOC105052070, LOC105043570, LOC105040387, LOC105051193, LOC105055276, LOC105048924, LOC105039543, LOC105055032,
LOC105039672, LOC105046863, LOC105041987, LOC105060754, LOC105043710, LOC105048670, LOC105032151, LOC105036841, LOC105037628, LOC105046855, LOC105044287, LOC105035437, LOC105050044, LOC105042975, LOC105047700, LOC105041519, LOC105060058, LOC105047538, LOC105035746, LOC105048159, LOC105034183, LOC105044810, LOC105054280, LOC105054643, LOC105051324,
LOC105047265, LOC105042831, LOC105060766, LOC105056519, LOC105047410, LOC105038174, LOC105050625, LOC105059867, LOC105043252, LOC105035213, LOC105050338, LOC105048419, LOC105052606, LOC105046935, LOC105053036, LOC105054151, LOC105060415, LOC105054006, LOC105060707, LOC105037085, LOC105045776, LOC105049292, LOC105048618, LOC105040176, LOC105053623,
LOC105048452, LOC105043058, LOC105032344, LOC105049283, LOC105043080, LOC105033412, LOC105050714, LOC105052598, LOC105038101, LOC105047945, LOC105039253, LOC105056630, LOC105055053, LOC105035834, LOC105047922, LOC105054119, LOC105050748, LOC105054594, LOC105048089, LOC105043795, LOC105047290, LOC105041030, LOC105050036, LOC105038678, LOC105039410,
LOC105032142, LOC105049636, LOC105055438, LOC105051969, LOC105054852, LOC105042722, LOC105053208, LOC105057519, LOC105057311, LOC105033703, LOC105052459, LOC105054415, LOC105052055, LOC105039922, LOC105051603, LOC105046233, LOC105039037, LOC105034336, LOC105050581, LOC105057196, LOC105053393, LOC105058260, LOC105041180, LOC105035552, LOC105057217,
LOC105049725, LOC105044429, LOC105040451, LOC105039691, LOC105045462, LOC105033047, LOC105053451, LOC105058859, LOC105048121, LOC105054927, LOC105057194, LOC105047050, LOC105032858, LOC105044358, LOC105055681, LOC105041633, LOC105032032, LOC105055626, LOC105054089, LOC105046666, LOC105038573, LOC105050734, LOC105040041, LOC105034264, LOC105032261,
LOC105046363, LOC105041028, LOC105032389, LOC105035858, LOC105055369, LOC105048005, LOC105047530, LOC105058439, LOC105032361, LOC105034105, LOC105050994, LOC105034612, LOC105043447, LOC105052750, LOC105040278, LOC105053116, LOC105060902, LOC105039201, LOC105041438, LOC105038769, LOC105041047, LOC105039013, LOC105039857, LOC105047988, LOC105055256,
LOC105038428, LOC105046435, LOC105057896, LOC105052209, LOC105047072, LOC105055071, LOC105046108, LOC105037452, LOC105057394, LOC105052438, LOC105033669, LOC105047884, LOC105058235, LOC105045792, LOC105052857, LOC105038791, LOC105045468, LOC105050370, LOC105053561, LOC105042421, LOC105050694, LOC105033468, LOC105051317, LOC105042581, LOC105046105,
LOC105056243, LOC105040995, LOC105038576, LOC105040623, LOC105045132, LOC105048841, LOC105035304, LOC105042568, LOC105041691, LOC105038317, TRNAT-AGU, LOC105050482, LOC105032257, LOC105049935, LOC105053033, LOC105051822, LOC105037779, LOC105052784, LOC105057094, LOC105060981, LOC105038113, LOC105046360, LOC105034983, LOC105053720, LOC105038128,
LOC105040207, LOC105048459, LOC105052815, LOC105059616, LOC105042578, LOC105059722, LOC105038271, LOC105055926, LOC105048365, LOC105053054, LOC105055490, LOC105057429, LOC105053830, LOC105044645, LOC105038415, LOC105039022, LOC105054670, LOC105055541, LOC105054790, LOC105059948, LOC105035481, LOC105061021, LOC105038310, LOC105057913, LOC105059626,
LOC105058460, LOC105042468, LOC105056942, LOC105032646, LOC105052494, LOC105059551, LOC105053606, LOC105059943, LOC105051733, LOC105051274, LOC105033524, LOC105056574, LOC105057514, LOC105049567, LOC105040609, LOC105040945, LOC105060278, LOC105038355, LOC105043976, LOC105045784, LOC105056320, LOC105056217, LOC105052510, LOC105033474, LOC105058135,
LOC105045545, LOC105045822, LOC105050547, LOC105056327, LOC105034966, LOC105044385, LOC105039132, LOC105045628, LOC105041772, LOC105049197, LOC105060966, LOC105048501, LOC105047622, LOC105037431, LOC105058445, LOC105042201, LOC105050088, LOC105039916, LOC105060497, LOC105057855, LOC105039615, LOC105047709, LOC105055925, LOC105038154, LOC105056382,
LOC105041362, LOC105043122, LOC105034807, LOC105049467, LOC105033166, LOC105057272, LOC105044544, LOC105053412, LOC105054982, LOC105048374, LOC105039186, LOC105033840, LOC105052702, LOC105046436, LOC105047004, LOC105058102, LOC105035349, LOC105059070, LOC105047976, LOC105036337, LOC105047002, LOC105057541, LOC105052102, LOC105051981, LOC105060614,
LOC105032057, LOC105048608, LOC105045675, LOC105044162, LOC105041720, LOC105049284, LOC105057013, LOC105059048, LOC105059119, LOC105055084, LOC105059676, LOC105033561, LOC105038009, LOC105051814, LOC105058515, LOC105041902, LOC105056634, LOC105049835, LOC105051925, LOC105053200, LOC105043132, LOC105034139, LOC105059992, LOC105055764, LOC105053992,
LOC105038647, LOC105059682, LOC105056464, LOC105059210, LOC105033482, LOC105057063, LOC105044478, LOC105061030, LOC105050811, LOC105053816, LOC105044072, LOC105039122, LOC105056245, LOC105044880, LOC105038092, LOC105042993, LOC105060156, LOC105053365, LOC105055860, LOC105039997, LOC105045137, LOC105032930, LOC105042038, LOC105052408, LOC105039185,
LOC105041491, LOC105051740, LOC105038395, LOC105036143, LOC105051244, LOC105042100, LOC105033640, LOC105039592, LOC105045595, LOC105049421, LOC105032432, LOC105052991, LOC105053517, LOC105034093, LOC105040745, LOC105046528, LOC105046337, LOC105042149, LOC105056716, LOC105060666, LOC105042369, LOC105041473, LOC105058769, LOC105045473, LOC105034171,
LOC105051946, LOC105039972, LOC105049988, LOC105055500, LOC105039897, LOC105058577, LOC105059715

Product: ABSCISIC ACID-INSENSITIVE 5-like protein 2
